Guanine degradation in Lachancea quebecensis

Class: Purine metabolism. Proteins placed by automatic annotation (unreviewed entries).

Sub-pathway: xanthine from guanine
Step 1 of 1: guanine deaminase (EC 3.5.4.3). Genes: LAQU0_S05e05512g (A0A0P1KRR9)
  guanine + H2O + H(+) = xanthine + NH4(+) [RHEA:14665]
